One subsystem of Oleispira_sp__MAG_02__testmultiplegenomes_RAST_fbamodel_SEED_model (TheMEMOLab/SalmonMicrobialGenomeAtlas_SMGA), a genome-scale metabolic model of Oleispira sp.: 6 reactions and 7 genes.
The model file names no subsystems; reactions are grouped by the subsystem or pathway that their identifiers have in BiGG, VMH, KEGG or MetaCyc, so a group may be only a fragment of its pathway.

reaction | equation | compartment | EC | gene rule | PMID
S Lactoylglutathione hydrolase | H2O + (R)-S-Lactoylglutathione => GSH + H+ + D-Lactate | cytosol_0 | 3.1.2.6 | Oleispira_sp._MAG_02__testmultiplegenomes.RAST.CDS.43 | -
S Lactoylglutathione methylglyoxal lyase isomerizing | (R)-S-Lactoylglutathione <=> GSH + 2-Oxopropanal | cytosol_0 | 4.4.1.5 | Oleispira_sp._MAG_02__testmultiplegenomes.RAST.CDS.2546 | -
(S)-Malate:(acceptor) oxidoreductase | FAD + H+ + L-Malate <=> Oxaloacetate + FADH2 | cytosol_0 | 1.1.5.4 | Oleispira_sp._MAG_02__testmultiplegenomes.RAST.CDS.1661 or Oleispira_sp._MAG_02__testmultiplegenomes.RAST.CDS.2448 | -
(S)-Malate:NADP+ oxidoreductase(oxaloacetate-decarboxylating) | NADP + L-Malate => NADPH + CO2 + Pyruvate | cytosol_0 | 1.1.1.40 | Oleispira_sp._MAG_02__testmultiplegenomes.RAST.CDS.2151 | -
Acetyl-CoA:formate C-acetyltransferase | CoA + Pyruvate => Acetyl-CoA + Formate | cytosol_0 | 2.3.1.54 | Oleispira_sp._MAG_02__testmultiplegenomes.RAST.CDS.2005 | -
acetyl CoA glyoxylate C acetyltransferase thioester hydrolysing carboxymethyl forming | H2O + Acetyl-CoA + Glyoxalate => CoA + H+ + L-Malate | cytosol_0 | 2.3.3.9, 4.1.3.2 | Oleispira_sp._MAG_02__testmultiplegenomes.RAST.CDS.1620 | -

Genes: Oleispira_sp._MAG_02__testmultiplegenomes.RAST.CDS.1661, Oleispira_sp._MAG_02__testmultiplegenomes.RAST.CDS.2448, Oleispira_sp._MAG_02__testmultiplegenomes.RAST.CDS.2151, Oleispira_sp._MAG_02__testmultiplegenomes.RAST.CDS.43, Oleispira_sp._MAG_02__testmultiplegenomes.RAST.CDS.2005, Oleispira_sp._MAG_02__testmultiplegenomes.RAST.CDS.1620, Oleispira_sp._MAG_02__testmultiplegenomes.RAST.CDS.2546

Subsystem: Pyruvate metabolism